Protein homeostasis > ubiquitin-proteasome system > ubiquitin-fold protein conjugation > SUMO conjugation (sumoylation) > SUMO conjugation E2 enzyme (SCE1)
Marchantia polymorpha, MapMan bin assignment (MapMan store resource 538)

Identifier: 19.2.2.2.3
Parent bin: Protein homeostasis > ubiquitin-proteasome system > ubiquitin-fold protein conjugation > SUMO conjugation (sumoylation)

Genes assigned to this bin (1):
- mapoly0163s0010
